Organism: Pseudodonghicola xiamenensis. Proteins placed by automatic annotation (unreviewed entries).

Sub-pathway: glutaryl-CoA from L-lysine
Step 6 of 6: dihydrolipoyllysine-residue succinyltransferase (EC 2.3.1.61). Genes: sucB (GCM10010961_18090, A0A8J3MD77)
  N(6)-[(R)-dihydrolipoyl]-L-lysyl-[protein] + succinyl-CoA = N(6)-[(R)-S(8)-succinyldihydrolipoyl]-L-lysyl-[protein] + CoA [RHEA:15213]

Pathway: L-lysine degradation via saccharopine pathway (amino-acid degradation) in Pseudodonghicola xiamenensis.
